1-deoxy-D-xylulose 5-phosphate biosynthesis in Allocoprococcus comes

Class: Metabolic intermediate biosynthesis. Proteins placed by automatic annotation (unreviewed entries).

Sub-pathway: 1-deoxy-D-xylulose 5-phosphate from D-glyceraldehyde 3-phosphate and pyruvate
Step 1 of 1: 1-deoxy-D-xylulose-5-phosphate synthase (EC 2.2.1.7). Genes: dxs (DWX03_02825, A0A412QMG0)
  D-glyceraldehyde 3-phosphate + pyruvate + H(+) = 1-deoxy-D-xylulose 5-phosphate + CO2 [RHEA:12605]
